Histidine metabolism - Aethina tumida (small hive beetle)
KEGG pathway atd00340
Organism: Aethina tumida (small hive beetle) (Eukaryotes > Animals > Insects > Coleoptera)
Derived from the reference map by orthology, which does not show that the pathway is active here.
Class: Metabolism > Amino acid metabolism

[Reactions]
  Imidazole-4-acetaldehyde => Imidazole-4-acetate. Imidazole-4-acetaldehyde + NAD+ + H2O <=> Imidazole-4-acetate + NADH + H+ (R04065, EC 1.2.1.3). Catalysed by aldehyde dehydrogenase (NAD+): 109597003, 109599305, 109599311, 109605970, 109608700; aldehyde dehydrogenase family 7 member A1: Aldh7A1 (109609044).
  Carnosine => L-Histidine. Carnosine + H2O <=> beta-Alanine + L-Histidine (R01166, EC 3.4.13.18). Catalysed by cytosolic nonspecific dipeptidase: 109598646, Cndp2 (109598719).
  L-Histidine => Histamine. L-Histidine <=> Histamine + CO2 (R01167, EC 4.1.1.22). Catalysed by histidine decarboxylase: 109595135.
  Carnosine => beta-Alanyl-N(pi)-methyl-L-histidine. S-Adenosyl-L-methionine + Carnosine <=> S-Adenosyl-L-homocysteine + beta-Alanyl-N(pi)-methyl-L-histidine (R02144, EC 2.1.1.22). Catalysed by carnosine N-methyltransferase: 109605280.
